Guanine degradation in Limosilactobacillus panis DSM 6035

Class: Purine metabolism. Proteins placed by automatic annotation (unreviewed entries).

Sub-pathway: xanthine from guanine
Step 1 of 1: guanine deaminase (EC 3.5.4.3). Genes: FD32_GL001878 (A0A0R1XM22)
  guanine + H2O + H(+) = xanthine + NH4(+) [RHEA:14665]
